AGORA2 Yokenella regensburgei ATCC 43003: Pentose phosphate pathway
Organism: Yokenella regensburgei ATCC 43003
27 reactions and 26 genes.

reaction | equation | compartment | EC | gene rule | PMID
ARABI: arabinose isomerase | D-Arabinose ⇌ D-ribulose | cytosol | 5.3.1.3 | - | -
RBK_D: D-Ribulokinase | ATP + D-ribulose → ADP + proton + D-ribulose 5-phosphate(2-) | cytosol | 2.7.1.47 | g.23117.CDS.216 or g.23117.CDS.4187 or g.23117.CDS.4245 | -
RPE: Ribulose 5-Phosphate 3-Epimerase | D-ribulose 5-phosphate(2-) ⇌ D-xylulose 5-phosphate(2-) | cytosol | 5.1.3.1 | g.23117.CDS.1321 or g.23117.CDS.3259 | -
TKT1: Transketolase | alpha-D-Ribose 5-phosphate + D-xylulose 5-phosphate(2-) ⇌ Glyceraldehyde 3-phosphate + Sedoheptulose 7-phosphate | cytosol | 2.2.1.1 | 1002368.3.1737_42.peg or 1002368.3.4123_43.peg or 1002368.3.4124_44.peg or 1002368.3.4266_42.peg | -
DRPAr: 2-Deoxy-D-ribose-5-phosphate acetaldehyde-lyase | 2-deoxy-D-ribose 5-phosphate(2-) ⇌ Acetaldehyde + Glyceraldehyde 3-phosphate | cytosol | 4.1.2.4 | g.23117.CDS.302 | -
EDA_R: 2-dehydro-3-deoxy-D-gluconate-6-phosphate | 2-Dehydro-3-deoxy-D-gluconate 6-phosphate ⇌ Glyceraldehyde 3-phosphate + Pyruvate | cytosol | 4.1.2.14 | 1002368.3.3606_1.peg | -
TALA: Transaldolase | Glyceraldehyde 3-phosphate + Sedoheptulose 7-phosphate ⇌ D-Erythrose 4-phosphate + D-Fructose 6-phosphate | cytosol | 2.2.1.2 | 1002368.3.490_41.peg | -
FBA3: Sedoheptulose 1,7-bisphosphate D-glyceraldehyde-3-phosphate-lyase | Sedoheptulose 1,7-bisphosphate ⇌ Dihydroxyacetone phosphate + D-Erythrose 4-phosphate | cytosol | 4.1.2.13 | g.23117.CDS.1391 or g.23117.CDS.4179 | -
TKT2: Transketolase | D-Erythrose 4-phosphate + D-xylulose 5-phosphate(2-) ⇌ D-Fructose 6-phosphate + Glyceraldehyde 3-phosphate | cytosol | 2.2.1.1 | 1002368.3.1737_42.peg or 1002368.3.4123_43.peg or 1002368.3.4124_44.peg or 1002368.3.4266_42.peg | -
PFK_3: ATPSedoheptulose 7-phosphate 1-phosphotransferase | ATP + Sedoheptulose 7-phosphate → ADP + proton + Sedoheptulose 1,7-bisphosphate | cytosol | 2.7.1.11 | g.23117.CDS.1648 | -
RPI: Ribose-5-Phosphate Isomerase | alpha-D-Ribose 5-phosphate ⇌ D-ribulose 5-phosphate(2-) | cytosol | 5.3.1.6 | 1002368.3.1756_39.peg | -
DRBK: Deoxyribokinase | ATP + 2-deoxy-D-ribose → 2-deoxy-D-ribose 5-phosphate(2-) + ADP + proton | cytosol | 2.7.1.15 | g.23117.CDS.1347 | -
r0570: 2-Deoxy-D-Ribose 1-Phosphate 1, 5-Phosphomutase Ec:5.4.2.7 | 2-Deoxy-D-ribose 1-phosphate ⇌ 2-deoxy-D-ribose 5-phosphate(2-) | cytosol | 5.4.2.7 | g.23117.CDS.574 | -
G6PBDH: beta-D-Glucose-6-phosphateNADP+ 1-oxoreductase | beta-D-glucose 6-phosphate + Nicotinamide adenine dinucleotide phosphate ⇌ 6-phospho-D-glucono-1,5-lactone + proton + Nicotinamide adenine dinucleotide phosphate - reduced | cytosol | 1.1.1.49 | 1002368.3.3608_46.peg | -
PGL: 6-Phosphogluconolactonase | 6-phospho-D-glucono-1,5-lactone + Water → 6-Phospho-D-gluconate + proton | cytosol | 3.1.1.31 | 1002368.3.2417_32.peg | -
EDD: 6-phosphogluconate dehydratase | 6-Phospho-D-gluconate → 2-Dehydro-3-deoxy-D-gluconate 6-phosphate + Water | cytosol | 4.2.1.12 | 1002368.3.3607_2.peg | -
GND: Phosphogluconate Dehydrogenase | 6-Phospho-D-gluconate + Nicotinamide adenine dinucleotide phosphate → Carbon dioxide + Nicotinamide adenine dinucleotide phosphate - reduced + D-ribulose 5-phosphate(2-) | cytosol | 1.1.1.351, 1.1.1.44 | 1002368.3.3918_18.peg | -
G6PDH2: glucose 6-phosphate dehydrogenase | D-Glucose 6-phosphate + Nicotinamide adenine dinucleotide phosphate → 6-phospho-D-glucono-1,5-lactone + proton + Nicotinamide adenine dinucleotide phosphate - reduced | cytosol | - | 1002368.3.3608_46.peg | -
GLCDepp: Glucose dehydrogenase (ubiquinone-8 as acceptor), periplasmatic | D-glucose [periplasm] + Water [periplasm] + Ubiquinone-8 [cytosol] → D-gluconate [periplasm] + proton [periplasm] + Ubiquinol-8 [cytosol] | several | - | - | -
GNK: gluconokinase | ATP + D-gluconate → 6-Phospho-D-gluconate + ADP + proton | cytosol | 2.7.1.12 | g.23117.CDS.1274 or g.23117.CDS.1274 | -
GNOXmq: beta-D-Glucose:quinone 1-oxoreductase (menaquinone) | beta D-glucose + Menaquinone 8 ⇌ Gluconolactone + Menaquinol 8 | cytosol | - | 1002368.3.603_17.peg | -
GNOXuqi: beta-D-Glucose:quinone 1-oxoreductase (ubiquinone), irreversible | beta D-glucose + Ubiquinone-8 → Gluconolactone + Ubiquinol-8 | cytosol | - | 1002368.3.603_17.peg | -
PPM: Phosphopentomutase | alpha-D-Ribose 1-phosphate ⇌ alpha-D-Ribose 5-phosphate | cytosol | 5.4.2.-, 5.4.2.2, 5.4.2.7 | g.23117.CDS.574 | -
PRPPS: Phosphoribosylpyrophosphate Synthetase | ATP + alpha-D-Ribose 5-phosphate ⇌ AMP + proton + 5-Phospho-alpha-D-ribose 1-diphosphate | cytosol | 2.7.6.1 | g.23117.CDS.3913 | -
RBK: Ribokinase | ATP + D-ribose → ADP + proton + alpha-D-Ribose 5-phosphate | cytosol | 2.7.1.15 | g.23117.CDS.1347 | -
RBK_L1: L-ribulokinase (L-ribulose) | ATP + L-Ribulose → ADP + proton + L-Ribulose 5-phosphate | cytosol | 2.7.1.16 | g.23117.CDS.216 | -
XYLK: Xylulokinase | ATP + D-xylulose → ADP + proton + D-xylulose 5-phosphate(2-) | cytosol | 2.7.1.17 | g.23117.CDS.1789 | -

Genes: g.23117.CDS.1347, g.23117.CDS.302, 1002368.3.3606_1.peg, 1002368.3.3607_2.peg, g.23117.CDS.1391, g.23117.CDS.4179, 1002368.3.3608_46.peg, 1002368.3.3918_18.peg, g.23117.CDS.1274, 1002368.3.603_17.peg, g.23117.CDS.1648, 1002368.3.2417_32.peg, g.23117.CDS.574, g.23117.CDS.3913, g.23117.CDS.216, g.23117.CDS.4187, g.23117.CDS.4245, g.23117.CDS.1321, g.23117.CDS.3259, 1002368.3.1756_39.peg, 1002368.3.490_41.peg, 1002368.3.1737_42.peg, 1002368.3.4123_43.peg, 1002368.3.4124_44.peg, 1002368.3.4266_42.peg, g.23117.CDS.1789